Organism: Agromyces seonyuensis. Proteins placed by automatic annotation (unreviewed entries).

Sub-pathway: acetyl-CoA from acetate
Step 1 of 2: acetate kinase (EC 2.7.2.1). Genes: ackA (GB864_16345, A0A6I4P824)
  acetate + ATP = acetyl phosphate + ADP [RHEA:11352]
Step 2 of 2: phosphate acetyltransferase (EC 2.3.1.8). Genes: GB864_16340 (A0A6I4P0F1)
  acetyl-CoA + phosphate = acetyl phosphate + CoA [RHEA:19521]

Pathway: acetyl-CoA biosynthesis (metabolic intermediate biosynthesis) in Agromyces seonyuensis.
